Pathway: Bacterial chemotaxis - Pseudorhizobium banfieldiae
KEGG pathway rht02030
Organism: Pseudorhizobium banfieldiae (Prokaryotes > Bacteria > Alphaproteobacteria > Pseudorhizobium)
Derived from the reference map by orthology, which does not show that the pathway is active here.
Class: Cellular Processes > Cell motility

Chemotaxis is the process by which cells sense chemical gradients in their environment and then move towards more favorable conditions. In chemotaxis, events at the receptors control autophosphorylation of the CheA histidine kinase, and the phosphohistidine is the substrate for the response regulator CheY, which catalyzes the transfer of the phosphoryl group to a conserved aspartate. The resulting CheY-P can interact with the switch mechanism in the motor. This interaction causes a change in behavior, such as in direction or speed of rotation of flagella.

Interactions and regulation (reference wiring, genes placed by orthology):
- cheA activates cheY/NT26_0201 [cheY]/NT26_2557 [cheY] and cheB by phosphorylation.
- cheB activates and inhibits mcpT group (mcpT, mcpE, mcpA, hypothetical protein, mcpI, mclA, mcpZf, mcpC, mcpGc, mcpY, NT26_0319 [mcp], NT26_0477 [mcp], NT26_3704 [mcp], NT26_4254 [mcp]) by demethylation.
- mcpT group activates the complex of cheW + cheA.
- cheY/NT26_0201 [cheY]/NT26_2557 [cheY] acts indirectly on the complex of fliN + NT26_0211 [fliM] + fliG.
- The complex of fliN + NT26_0211 [fliM] + fliG acts indirectly on the complex of motA + motB.
- cheD activates mcpT group.
- cheR activates and inhibits mcpT group by methylation.
- fliN inhibits cheY/NT26_0201 [cheY]/NT26_2557 [cheY] by dephosphorylation.
- D-Ribose activates NT26_2816 [rbsB]/NT26_3234 [rbsB].
- Dipeptide activates dppA.

Genes:
- mcpT (NT26_0056): Methyl-accepting chemotaxis protein [K03406]
- mcpE (NT26_0194): Chemoreceptor McpE (Methyl-accepting chemotaxis protein); Globin-like haem-binding domain [K03406]
- NT26_0319: putative chemoreceptor y4fA [K03406]
- NT26_0477: Methyl-accepting chemotaxis protein [K03406]
- mcpA (NT26_0481): Chemoreceptor mcpA [K03406]
- mcpA (NT26_0768): Chemoreceptor mcpA [K03406]
- hypothetical protein (NT26_1061): putative Methyl-accepting chemotaxis protein [K03406]
- mcpI (NT26_1146): Methyl-accepting chemotaxis protein McpI [K03406]
- mclA (NT26_1672): Methyl-accepting chemotaxis protein [K03406]
- mcpZf (NT26_1900): Methyl-accepting chemotaxis protein [K03406]
- mcpC (NT26_2175): Methyl-accepting chemotaxis protein [K03406]
- mcpA (NT26_2326): Methyl-accepting chemotaxis protein [K03406]
- mcpGc (NT26_2418): Methyl-accepting chemotaxis protein [K03406]
- mcpY (NT26_2455): Methyl-accepting chemotaxis protein [K03406]
- NT26_3704: Methyl-accepting chemotaxis protein [K03406]
- NT26_4254: putative methyl-accepting chemotaxis protein [K03406]
- NT26_2816: conserved exported protein of unknown function [K10439]
- NT26_3234: Putative ribose periplasmic binding protein [K10439]
- dppA (NT26_3625): Periplasmic dipeptide transport protein precursor (Dipeptide-binding protein) (DBP) (ABC transporter) [K12368]
- cheA (NT26_0197): Chemotaxis protein CheA; chemotaxis signal transduction histidine kinase [K03407; EC 2.7.13.3]
- cheW (NT26_0198): Chemotaxis protein CheW [K03408]
- cheW (NT26_2132): Chemotaxis protein cheW [K03408]
- cheW (NT26_3467): Chemotaxis protein cheW [K03408]
- cheY (NT26_0196): Chemotaxis protein cheY [K03413]
- NT26_0201: putative chemotaxis protein cheY [K03413]
- NT26_2557: Two-component response regulator protein [K03413]
- cheB (NT26_0200): Chemotaxis Response Regulator protein CheB-glutamate methylesterase [K03412; EC 3.1.1.61, 3.5.1.44]
- cheD (NT26_0202): Chemotaxis protein CheD [K03411; EC 3.5.1.44]
- cheR (NT26_0199): Chemotaxis protein methyltransferase CheR [K00575; EC 2.1.1.80]
- fliG (NT26_0209): Flagellar motor switch protein FliG [K02410]
- NT26_0211: Putative flagellar motor switch protein FliM [K02416]
- fliN (NT26_0210): Flagellar motor switch protein FliN [K02417]
- motA (NT26_0212): Chemotaxis protein MotA (Motility protein A) [K02556]
- motB (NT26_0232): Chemotaxis protein MotB [K02557]
